Siroheme biosynthesis in Sphingopyxis lindanitolerans

Class: Porphyrin-containing compound metabolism. Proteins placed by automatic annotation (unreviewed entries).

Sub-pathway: sirohydrochlorin from precorrin-2
Step 1 of 1: precorrin-2 dehydrogenase (EC 1.3.1.76). Genes: CVO77_15490 (A0A2S8B246)
  precorrin-2 + NAD(+) = sirohydrochlorin + NADH + 2 H(+) [RHEA:15613]

Not placed at a step:
Other members. Genes: cobA (CVO77_02460, A0A2S8B549)
